Organism: Peptoanaerobacter stomatis. Proteins placed by automatic annotation (unreviewed entries).

Member: ribonucleoside-diphosphate reductase (EC 1.17.4.1). Genes: HMPREF1143_0824 (G9X0H2), HMPREF1143_0138 (J6H292)
  a 2'-deoxyribonucleoside 5'-diphosphate + [thioredoxin]-disulfide + H2O = a ribonucleoside 5'-diphosphate + [thioredoxin]-dithiol [RHEA:23252]

Pathway: DNA replication (genetic information processing) in Peptoanaerobacter stomatis.
